Pathway: Pyrimidine metabolism - Clostridium beijerinckii NCIMB 8052
KEGG pathway cbe00240
Organism: Clostridium beijerinckii NCIMB 8052 (Prokaryotes > Bacteria > Clostridia > Clostridium)
Genes are placed on KEGG's reference pathway by orthology. The organism may not use every step.
Class: Metabolism > Nucleotide metabolism

De novo pyrimidine biosynthesis, glutamine (+ PRPP) => UMP (module M00051, complete in this genome):
(1) L-Glutamine => Carbamoyl phosphate. 2 ATP + L-Glutamine + HCO3- + H2O <=> 2 ADP + Orthophosphate + L-Glutamate + Carbamoyl phosphate (R00575, EC 6.3.5.5). Catalysed by carbamoyl-phosphate synthase large subunit: Cbei_0029; carbamoyl-phosphate synthase small subunit: Cbei_0028.
(2) Carbamoyl phosphate => N-Carbamoyl-L-aspartate. Carbamoyl phosphate + L-Aspartate <=> Orthophosphate + N-Carbamoyl-L-aspartate (R01397, EC 2.1.3.2). Catalysed by aspartate carbamoyltransferase catalytic subunit: Cbei_1000; aspartate carbamoyltransferase regulatory subunit: Cbei_1001.
(3) N-Carbamoyl-L-aspartate <=> (S)-Dihydroorotate. (S)-Dihydroorotate + H2O <=> N-Carbamoyl-L-aspartate (R01993, EC 3.5.2.3). Catalysed by dihydroorotase: Cbei_1002.
(4) (S)-Dihydroorotate <=> Orotate. (S)-Dihydroorotate + NAD+ <=> Orotate + H+ + NADH (R01869, EC 1.3.1.14). Catalysed by dihydroorotate dehydrogenase electron transfer subunit: Cbei_1004; dihydroorotate dehydrogenase (NAD+) catalytic subunit: Cbei_1005.
(5) Orotate + 5-Phospho-alpha-D-ribose 1-diphosphate <=> Orotidine 5'-phosphate. Orotidine 5'-phosphate + Diphosphate <=> Orotate + 5-Phospho-alpha-D-ribose 1-diphosphate (R01870, EC 2.4.2.10). Catalysed by orotate phosphoribosyltransferase: Cbei_1006.
(6) Orotidine 5'-phosphate => UMP. Orotidine 5'-phosphate <=> UMP + CO2 (R00965, EC 4.1.1.23). Catalysed by orotidine-5'-phosphate decarboxylase: Cbei_1003.

Pyrimidine deoxyribonucleotide biosynthesis, UDP => dTTP (module M00938, complete in this genome):
(1) UDP => dUDP. dUDP + Thioredoxin disulfide + H2O <=> Thioredoxin + UDP (R02018, EC 1.17.4.1). Catalysed by ribonucleoside-diphosphate reductase alpha chain: Cbei_0194; ribonucleoside-diphosphate reductase beta chain: Cbei_0195.
(2) dUDP <=> dUTP. ATP + dUDP <=> ADP + dUTP (R02331, EC 2.7.4.6). Catalysed by nucleoside-diphosphate kinase: Cbei_4232.
(3) dUTP => dUMP. dUTP + H2O <=> dUMP + Diphosphate (R02100, EC 3.6.1.23). Catalysed by dUTP diphosphatase: Cbei_0656.
(4) dUMP => dTMP. dUMP + 5,10-Methylenetetrahydrofolate <=> Dihydrofolate + dTMP (R02101, EC 2.1.1.45). Catalysed by thymidylate synthase: Cbei_4952.
(5) dTMP => dTDP. ATP + dTMP <=> ADP + dTDP (R02094, EC 2.7.4.9). Catalysed by dTMP kinase: Cbei_0113.
(6) dTDP <=> dTTP. ATP + dTDP <=> ADP + dTTP (R02093, EC 2.7.4.6). Catalysed by nucleoside-diphosphate kinase: Cbei_4232.

Pyrimidine ribonucleotide biosynthesis, UMP => UDP/UTP,CDP/CTP (module M00052, complete in this genome):
(1) UMP <=> UDP. ATP + UMP <=> ADP + UDP (R00158, EC 2.7.4.22). Catalysed by uridylate kinase: Cbei_1190.
(2) UDP <=> UTP. ATP + UDP <=> ADP + UTP (R00156, EC 2.7.4.6). Catalysed by nucleoside-diphosphate kinase: Cbei_4232.
(3) UTP => CTP. ATP + UTP + Ammonia <=> ADP + Orthophosphate + CTP (R00571, EC 6.3.4.2). Catalysed by CTP synthase: Cbei_0398. Alternatively: ATP + UTP + L-Glutamine + H2O <=> ADP + Orthophosphate + CTP + L-Glutamate (R00573, EC 6.3.4.2). Catalysed by CTP synthase: Cbei_0398.
(4) CTP <=> CDP. ATP + CDP <=> ADP + CTP (R00570, EC 2.7.4.6). Catalysed by nucleoside-diphosphate kinase: Cbei_4232.

Deoxyribonucleotide biosynthesis, ADP/GDP/CDP/UDP => dATP/dGTP/dCTP/dUTP (module M00053, complete in this genome):
(1) ADP => dADP. dADP + Thioredoxin disulfide + H2O <=> Thioredoxin + ADP (R02017, EC 1.17.4.1). Catalysed by ribonucleoside-diphosphate reductase alpha chain: Cbei_0194; ribonucleoside-diphosphate reductase beta chain: Cbei_0195.
(2) dADP => dATP. ATP + dADP <=> ADP + dATP (R01137, EC 2.7.4.6). Catalysed by nucleoside-diphosphate kinase: Cbei_4232.
(3) New starting compound: GDP => dGDP. dGDP + Thioredoxin disulfide + H2O <=> GDP + Thioredoxin (R02019, EC 1.17.4.1). Catalysed by ribonucleoside-diphosphate reductase alpha chain: Cbei_0194; ribonucleoside-diphosphate reductase beta chain: Cbei_0195.
(4) dGDP => dGTP. ATP + dGDP <=> ADP + dGTP (R01857, EC 2.7.4.6). Catalysed by nucleoside-diphosphate kinase: Cbei_4232.
(5) New starting compound: CDP => dCDP. dCDP + Thioredoxin disulfide + H2O <=> Thioredoxin + CDP (R02024, EC 1.17.4.1). Catalysed by ribonucleoside-diphosphate reductase alpha chain: Cbei_0194; ribonucleoside-diphosphate reductase beta chain: Cbei_0195.
(6) dCDP <=> dCTP. ATP + dCDP <=> ADP + dCTP (R02326, EC 2.7.4.6). Catalysed by nucleoside-diphosphate kinase: Cbei_4232.
(7) New starting compound: UDP => dUDP. Reaction R02018 (Cbei_0194, Cbei_0195), as in step 1 of module M00938.
(8) dUDP <=> dUTP. Reaction R02331 (Cbei_4232), as in step 2 of module M00938.

Pyrimidine degradation, uracil => beta-alanine, thymine => 3-aminoisobutanoate (module M00046, partly present):
(1) Uracil <=> 5,6-Dihydrouracil. 5,6-Dihydrouracil + NAD+ <=> Uracil + NADH + H+ (R00977, EC 1.3.1.1). Catalysed by dihydropyrimidine dehydrogenase (NAD+) subunit PreA: Cbei_1943.
(2) 5,6-Dihydrouracil <=> 3-Ureidopropionate. 5,6-Dihydrouracil + H2O <=> 3-Ureidopropionate (R02269, EC 3.5.2.2). Catalysed by dihydropyrimidinase: Cbei_1942, Cbei_1970.
(3) 3-Ureidopropionate => beta-Alanine. 3-Ureidopropionate + H2O <=> beta-Alanine + CO2 + Ammonia (R00905, EC 3.5.1.6). Catalysed by beta-ureidopropionase / N-carbamoyl-L-amino-acid hydrolase: Cbei_1944.
(4) New starting compound: Thymine <=> (R)-5,6-Dihydrothymine. (R)-5,6-Dihydrothymine + NAD+ <=> Thymine + NADH + H+ (R11026, EC 1.3.1.1). Catalysed by dihydropyrimidine dehydrogenase (NAD+) subunit PreA: Cbei_1943.
(5) (R)-5,6-Dihydrothymine <=> (R)-3-Ureidoisobutyrate. (R)-5,6-Dihydrothymine + H2O <=> (R)-3-Ureidoisobutyrate (R03055, EC 3.5.2.2). Catalysed by dihydropyrimidinase: Cbei_1942, Cbei_1970.
(6) (R)-3-Ureidoisobutyrate => (R)-3-Amino-2-methylpropanoate. (R)-3-Ureidoisobutyrate + H2O <=> (R)-3-Amino-2-methylpropanoate + CO2 + Ammonia (R04666, EC 3.5.1.6). Catalysed by beta-ureidopropionase / N-carbamoyl-L-amino-acid hydrolase: Cbei_1944.

Further reactions:
  Uracil => UMP. UMP + Diphosphate <=> Uracil + 5-Phospho-alpha-D-ribose 1-diphosphate (R00966, EC 2.4.2.9). Catalysed by uracil phosphoribosyltransferase: Cbei_0408; pyrimidine operon attenuation protein / uracil phosphoribosyltransferase: Cbei_1596.
  UMP => Uridine. UMP + H2O <=> Uridine + Orthophosphate (R00963, EC 3.1.3.5). Catalysed by 5'/3'-nucleotidase: Cbei_1007; 2',3'-cyclic-nucleotide 2'-phosphodiesterase / 3'-nucleotidase / 5'-nucleotidase: Cbei_0635.
  Uridine => UMP. ATP + Uridine <=> ADP + UMP (R00964, EC 2.7.1.48). Catalysed by uridine kinase: Cbei_4512, Cbei_1559, Cbei_2856.
  Uridine => UMP. UTP + Uridine <=> UDP + UMP (R00967). Catalysed by uridine kinase: Cbei_4512, Cbei_1559, Cbei_2856.
  Uridine => UMP. GTP + Uridine <=> GDP + UMP (R00968, EC 2.7.1.48). Catalysed by uridine kinase: Cbei_4512, Cbei_1559, Cbei_2856.
  Uridine => UMP. ITP + Uridine <=> IDP + UMP (R00970). Catalysed by uridine kinase: Cbei_4512, Cbei_1559, Cbei_2856.
  Uridine <=> Uracil. Uridine + Orthophosphate <=> Uracil + alpha-D-Ribose 1-phosphate (R01876, EC 2.4.2.2, 2.4.2.3). Catalysed by uridine phosphorylase: Cbei_3129; purine/pyrimidine-nucleoside phosphorylase: Cbei_1793.
  Uridine => UMP. dGTP + Uridine <=> dGDP + UMP (R01880). Catalysed by uridine kinase: Cbei_4512, Cbei_1559, Cbei_2856.
  Uridine => UMP. dTTP + Uridine <=> dTDP + UMP (R02097). Catalysed by uridine kinase: Cbei_4512, Cbei_1559, Cbei_2856.
  Uridine => UMP. dCTP + Uridine <=> dCDP + UMP (R02327). Catalysed by uridine kinase: Cbei_4512, Cbei_1559, Cbei_2856.
  Uridine => UMP. dUTP + Uridine <=> dUDP + UMP (R02332). Catalysed by uridine kinase: Cbei_4512, Cbei_1559, Cbei_2856.
  dUMP => dUDP. ATP + dUMP <=> ADP + dUDP (R02098, EC 2.7.4.9). Catalysed by dTMP kinase: Cbei_0113.
  dUMP => Deoxyuridine. dUMP + H2O <=> Deoxyuridine + Orthophosphate (R02102, EC 3.1.3.5). Catalysed by 5'/3'-nucleotidase: Cbei_1007; 2',3'-cyclic-nucleotide 2'-phosphodiesterase / 3'-nucleotidase / 5'-nucleotidase: Cbei_0635.
  Deoxyuridine => dUMP. ATP + Deoxyuridine <=> ADP + dUMP (R02099, EC 2.7.1.21). Catalysed by thymidine kinase: Cbei_0402.
  Deoxyuridine <=> Uracil. Deoxyuridine + Orthophosphate <=> Uracil + 2-Deoxy-D-ribose 1-phosphate (R02484, EC 2.4.2.3). Catalysed by uridine phosphorylase: Cbei_3129.
  dTMP => Thymidine. dTMP + H2O <=> Thymidine + Orthophosphate (R01569, EC 3.1.3.5). Catalysed by 5'/3'-nucleotidase: Cbei_1007; 2',3'-cyclic-nucleotide 2'-phosphodiesterase / 3'-nucleotidase / 5'-nucleotidase: Cbei_0635.
  Thymidine => dTMP. ATP + Thymidine <=> ADP + dTMP (R01567, EC 2.7.1.21). Catalysed by thymidine kinase: Cbei_0402.
  Thymidine <=> Thymine + 2-Deoxy-D-ribose 1-phosphate. Thymidine + Orthophosphate <=> Thymine + 2-Deoxy-D-ribose 1-phosphate (R01570, EC 2.4.2.2). Catalysed by purine/pyrimidine-nucleoside phosphorylase: Cbei_1793.
  dTTP => dTMP. dTTP + H2O <=> dTMP + Diphosphate (R11323, EC 3.6.1.-). Catalysed by nucleoside triphosphate pyrophosphatase: Cbei_0489.
  UTP => UMP. UTP + H2O <=> UMP + Diphosphate (R00662, EC 3.6.1.-). Catalysed by nucleoside triphosphate pyrophosphatase: Cbei_0489.
  UTP => dUTP. UTP + Formate <=> dUTP + CO2 + H2O (R11635, EC 1.1.98.6). Catalysed by ribonucleoside-triphosphate reductase (formate): Cbei_0068.
  CTP => CMP. CTP + H2O <=> CMP + Diphosphate (R00515, EC 3.6.1.-). Catalysed by nucleoside triphosphate pyrophosphatase: Cbei_0489.
  Cytosine <=> Cytidine. Cytidine + Orthophosphate <=> Cytosine + alpha-D-Ribose 1-phosphate (R02296, EC 2.4.2.2). Catalysed by purine/pyrimidine-nucleoside phosphorylase: Cbei_1793.
  Cytidine => CMP. ATP + Cytidine <=> ADP + CMP (R00513, EC 2.7.1.48). Catalysed by uridine kinase: Cbei_4512, Cbei_1559, Cbei_2856.
  CMP => Cytidine. CMP + H2O <=> Cytidine + Orthophosphate (R00511, EC 3.1.3.5). Catalysed by 5'/3'-nucleotidase: Cbei_1007; 2',3'-cyclic-nucleotide 2'-phosphodiesterase / 3'-nucleotidase / 5'-nucleotidase: Cbei_0635.
  Cytidine => CMP. UTP + Cytidine <=> UDP + CMP (R00516). Catalysed by uridine kinase: Cbei_4512, Cbei_1559, Cbei_2856.
  CMP <=> CDP. ATP + CMP <=> ADP + CDP (R00512, EC 2.7.4.25). Catalysed by CMP/dCMP kinase: Cbei_2544.
  dCMP => dUMP. dCMP + H2O <=> dUMP + Ammonia (R01663, EC 3.5.4.12). Catalysed by dCMP deaminase: Cbei_0409.
  dCMP => Deoxycytidine. dCMP + H2O <=> Deoxycytidine + Orthophosphate (R01664, EC 3.1.3.5). Catalysed by 5'/3'-nucleotidase: Cbei_1007; 2',3'-cyclic-nucleotide 2'-phosphodiesterase / 3'-nucleotidase / 5'-nucleotidase: Cbei_0635.
  dCMP <=> dCDP. ATP + dCMP <=> ADP + dCDP (R01665, EC 2.7.4.25). Catalysed by CMP/dCMP kinase: Cbei_2544.
  2'-Deoxy-5-hydroxymethylcytidine-5'-diphosphate => 2'-Deoxy-5-hydroxymethylcytidine-5'-triphosphate. 2'-Deoxy-5-hydroxymethylcytidine-5'-diphosphate + ATP <=> 2'-Deoxy-5-hydroxymethylcytidine-5'-triphosphate + ADP (R00139, EC 2.7.4.6). Catalysed by nucleoside-diphosphate kinase: Cbei_4232.
  Deoxycytidine => Deoxyuridine. Deoxycytidine + H2O <=> Deoxyuridine + Ammonia (R02485, EC 3.5.4.5). Catalysed by cytidine deaminase: Cbei_3434, Cbei_3128.
  dCTP => dUTP. dCTP + H2O <=> dUTP + Ammonia (R02325, EC 3.5.4.13). Catalysed by dCTP deaminase: Cbei_4595.
  Cytidine => CMP. GTP + Cytidine <=> GDP + CMP (R00517, EC 2.7.1.48). Catalysed by uridine kinase: Cbei_4512, Cbei_1559, Cbei_2856.
  Cytidine => CMP. dATP + Cytidine <=> dADP + CMP (R01548). Catalysed by uridine kinase: Cbei_4512, Cbei_1559, Cbei_2856.
  Cytidine => Uridine. Cytidine + H2O <=> Uridine + Ammonia (R01878, EC 3.5.4.5). Catalysed by cytidine deaminase: Cbei_3434, Cbei_3128.
  Cytidine => CMP. dGTP + Cytidine <=> dGDP + CMP (R02091). Catalysed by uridine kinase: Cbei_4512, Cbei_1559, Cbei_2856.
  Cytidine => CMP. dCTP + Cytidine <=> dCDP + CMP (R02371). Catalysed by uridine kinase: Cbei_4512, Cbei_1559, Cbei_2856.
  Cytidine => CMP. dUTP + Cytidine <=> dUDP + CMP (R02372). Catalysed by uridine kinase: Cbei_4512, Cbei_1559, Cbei_2856.
  CTP => dCTP. CTP + Formate <=> dCTP + CO2 + H2O (R11636, EC 1.1.98.6). Catalysed by ribonucleoside-triphosphate reductase (formate): Cbei_0068.
  2',3'-Cyclic UMP => 3'-UMP. 2',3'-Cyclic UMP + H2O <=> 3'-UMP (R03538, EC 3.1.4.16). Catalysed by 2',3'-cyclic-nucleotide 2'-phosphodiesterase / 3'-nucleotidase / 5'-nucleotidase: Cbei_0635.
  3'-UMP => Uridine. 3'-UMP + H2O <=> Uridine + Orthophosphate (R01877, EC 3.1.3.6). Catalysed by 5'/3'-nucleotidase: Cbei_1007; 2',3'-cyclic-nucleotide 2'-phosphodiesterase / 3'-nucleotidase / 5'-nucleotidase: Cbei_0635.
  2',3'-Cyclic CMP => 3'-CMP. 2',3'-Cyclic CMP + H2O <=> 3'-CMP (R03929, EC 3.1.4.16). Catalysed by 2',3'-cyclic-nucleotide 2'-phosphodiesterase / 3'-nucleotidase / 5'-nucleotidase: Cbei_0635.
  3'-CMP => Cytidine. 3'-CMP + H2O <=> Cytidine + Orthophosphate (R02370, EC 3.1.3.6). Catalysed by 5'/3'-nucleotidase: Cbei_1007; 2',3'-cyclic-nucleotide 2'-phosphodiesterase / 3'-nucleotidase / 5'-nucleotidase: Cbei_0635.

Modules complete in this genome:
  De novo pyrimidine biosynthesis, glutamine (+ PRPP) => UMP (M00051)
  Pyrimidine ribonucleotide biosynthesis, UMP => UDP/UTP,CDP/CTP (M00052)
  Deoxyribonucleotide biosynthesis, ADP/GDP/CDP/UDP => dATP/dGTP/dCTP/dUTP (M00053)
  Pyrimidine deoxyribonucleotide biosynthesis, UDP => dTTP (M00938)
